Switching of origins to a post-replicative state

Organism: Dictyostelium discoideum
Source: Reactome R-DDI-69052

Inferred computationally, by protein orthology, from the curated human pathway; names of forms and residue numbers follow that pathway's proteins.

Part of: Synthesis of DNA
Child pathways:
- Orc1 removal from chromatin
- CDK-mediated phosphorylation and removal of Cdc6

Steps:

(1) Rearrangement and mobilization of Mcm2-7
Inputs: MCM2-7
Outputs: MCM3 + MCM5 + MCM2 + MCM4:MCM6:MCM7
Takes place in: nucleoplasm
Where:
  MCM2-7 = complex of MCM2:MCM4:MCM6:MCM7, MCM3:MCM5
  MCM2:MCM4:MCM6:MCM7 = complex of MCM2, MCM4:MCM6:MCM7
  MCM4:MCM6:MCM7 = complex of MCM4, MCM6, MCM7
  MCM3:MCM5 = complex of MCM3, MCM5
Evidence (PubMed): 11282021, 9335335, 10567526, 10748114, 12364596, 10884341, 10611290, 10677495, 11454864, 10834843, 10872463, 9305914

Genes (sub-pathways included) (77): DDB_G0275983, DDB_G0281833, DDB_G0290547, MCM7, adrm1-1, anapc1, anapc10, anapc11, anapc2, anapc3, anapc4, anapc5, anapc6, anapc8, cdc26, cdh1, cdk1, culA, culB, culE, cycA, cycD, fpaA, fpaB-1, mcm2, mcm3, mcm4, mcm5, mcm6, mcm8, orcA, orcB, orcC, orcD, orcE, orcF, psmA1, psmA2, psmA3, psmA4, psmA5, psmA6, psmA7, psmB2, psmB3, psmB4-1, psmB5, psmB6, psmB7, psmC1, psmC2, psmC3, psmC4, psmC5, psmC6, psmD1, psmD11, psmD12, psmD13, psmD14, psmD2, psmD3, psmD6, psmD7, psmD8-1, rbx1, ubcB, ube2c, ube2s, ubqB, ubqD, ubqF, ubqG, ubqH, ubqI, ubqJ, ubqO